Organism: Melanomma pulvis-pyrius CBS 109.77. Proteins placed by automatic annotation (unreviewed entries).

Sub-pathway: (R)-mevalonate from acetyl-CoA
Step 3 of 3: hydroxymethylglutaryl-CoA reductase (NADPH) (EC 1.1.1.34). Genes: K505DRAFT_367343 (A0A6A6WTN9)
  (R)-mevalonate + 2 NADP(+) + CoA = (3S)-3-hydroxy-3-methylglutaryl-CoA + 2 NADPH + 2 H(+) [RHEA:15989]

Pathway: (R)-mevalonate biosynthesis (metabolic intermediate biosynthesis) in Melanomma pulvis-pyrius CBS 109.77.
